A KEGG organism pathway
Organism: Microbacterium wangruii (Prokaryotes > Bacteria > Actinomycetota > Microbacterium)
Projected from a reference pathway through KEGG orthologs, so not all of it need apply to this organism.
Only part of this genome's gene assignments is listed here.

[Reaction sequence 1]
1) beta-D-Glucose 6-phosphate => D-Glucono-1,5-lactone 6-phosphate. beta-D-Glucose 6-phosphate + NADP+ <=> D-Glucono-1,5-lactone 6-phosphate + NADPH + H+ (R02736, EC 1.1.1.363, 1.1.1.49). Catalysed by glucose-6-phosphate 1-dehydrogenase: zwf (QNO26_09420). Alternatively: beta-D-Glucose 6-phosphate + NAD+ <=> D-Glucono-1,5-lactone 6-phosphate + NADH + H+ (R10907, EC 1.1.1.363). Catalysed by glucose-6-phosphate 1-dehydrogenase: zwf.
2) D-Glucono-1,5-lactone 6-phosphate => 6-Phospho-D-gluconate. D-Glucono-1,5-lactone 6-phosphate + H2O <=> 6-Phospho-D-gluconate (R02035, EC 3.1.1.31). Catalysed by 6-phosphogluconolactonase: pgl (QNO26_09430); 6-phosphogluconolactonase: QNO26_03735.
3) 6-Phospho-D-gluconate => D-Ribulose 5-phosphate. 6-Phospho-D-gluconate + NADP+ <=> D-Ribulose 5-phosphate + CO2 + NADPH + H+ (R01528, EC 1.1.1.44). Catalysed by 6-phosphogluconate dehydrogenase: gndA (QNO26_05665). Alternatively: 6-Phospho-D-gluconate + NAD+ <=> D-Ribulose 5-phosphate + CO2 + NADH + H+ (R10221, EC 1.1.1.343). Catalysed by 6-phosphogluconate dehydrogenase: gndA.
4) D-Ribulose 5-phosphate <=> D-Xylulose 5-phosphate (R01529, EC 5.1.3.1). Catalysed by ribulose-phosphate 3-epimerase: rpe (QNO26_07135).
5) From the product of step 3: D-Ribulose 5-phosphate <=> D-Ribose 5-phosphate. D-Ribose 5-phosphate <=> D-Ribulose 5-phosphate (R01056, EC 5.3.1.6). Catalysed by ribose 5-phosphate isomerase B: QNO26_13055.
6) D-Ribose 5-phosphate + D-Xylulose 5-phosphate <=> Sedoheptulose 7-phosphate + D-Glyceraldehyde 3-phosphate. Sedoheptulose 7-phosphate + D-Glyceraldehyde 3-phosphate <=> D-Ribose 5-phosphate + D-Xylulose 5-phosphate (R01641, EC 2.2.1.1). Catalysed by transketolase: tkt (QNO26_09405).
7) Sedoheptulose 7-phosphate + D-Glyceraldehyde 3-phosphate <=> D-Erythrose 4-phosphate + D-Fructose 6-phosphate (R08575, EC 2.2.1.2). Catalysed by transaldolase: tal (QNO26_09410).
8) D-Erythrose 4-phosphate + D-Xylulose 5-phosphate <=> D-Fructose 6-phosphate + D-Glyceraldehyde 3-phosphate. D-Fructose 6-phosphate + D-Glyceraldehyde 3-phosphate <=> D-Erythrose 4-phosphate + D-Xylulose 5-phosphate (R01067, EC 2.2.1.1). Catalysed by transketolase: tkt.
9) D-Fructose 6-phosphate <=> alpha-D-Glucose 6-phosphate. alpha-D-Glucose 6-phosphate <=> D-Fructose 6-phosphate (R13199, EC 5.3.1.9). Catalysed by glucose-6-phosphate isomerase: pgi (QNO26_02575).
10) alpha-D-Glucose 6-phosphate <=> beta-D-Glucose 6-phosphate (R02739, EC 5.3.1.9). Catalysed by glucose-6-phosphate isomerase: pgi.

[Reaction sequence 2 (genes listed for only part of it)]
1) D-Ribulose 5-phosphate + Formaldehyde <=> D-arabino-Hex-3-ulose 6-phosphate (R05338, EC 4.1.2.43). Catalysed by 3-hexulose-6-phosphate synthase / 6-phospho-3-hexuloisomerase: QNO26_04985.
2) D-arabino-Hex-3-ulose 6-phosphate <=> D-Fructose 6-phosphate (R05339, EC 5.3.1.27). Catalysed by 3-hexulose-6-phosphate synthase / 6-phospho-3-hexuloisomerase: QNO26_04985.
3) D-Fructose 6-phosphate => D-Fructose 1,6-bisphosphate. Reaction R00756.
4) D-Fructose 1,6-bisphosphate <=> D-Glyceraldehyde 3-phosphate. Reaction R01068.

[Further reactions]
* D-Fructose 1,6-bisphosphate => D-Fructose 6-phosphate. D-Fructose 1,6-bisphosphate + H2O <=> D-Fructose 6-phosphate + Orthophosphate (R00762, EC 3.1.3.11). Catalysed by fructose-1,6-bisphosphatase II: glpX (QNO26_05935).
* alpha-D-Glucose 6-phosphate <=> beta-D-Fructose 6-phosphate (R02740, EC 5.3.1.9). Catalysed by glucose-6-phosphate isomerase: pgi.
* D-Gluconic acid => 6-Phospho-D-gluconate. ATP + D-Gluconic acid <=> ADP + 6-Phospho-D-gluconate (R01737, EC 2.7.1.12). Catalysed by gluconokinase: QNO26_05675.
* alpha-D-Ribose 1-phosphate <=> D-Ribose 5-phosphate (R01057, EC 5.4.2.2). Catalysed by phosphoglucomutase: pgm (QNO26_01865).
* beta-D-Glucose <=> D-Glucono-1,5-lactone. beta-D-Glucose + NAD+ <=> D-Glucono-1,5-lactone + NADH + H+ (R01520, EC 1.1.1.47). Catalysed by glucose 1-dehydrogenase: QNO26_01955.
* beta-D-Glucose <=> D-Glucono-1,5-lactone. beta-D-Glucose + NADP+ <=> D-Glucono-1,5-lactone + NADPH + H+ (R01521, EC 1.1.1.47). Catalysed by glucose 1-dehydrogenase: QNO26_01955.
* 2-Deoxy-D-ribose 5-phosphate <=> D-Glyceraldehyde 3-phosphate. 2-Deoxy-D-ribose 5-phosphate <=> D-Glyceraldehyde 3-phosphate + Acetaldehyde (R01066, EC 4.1.2.4). Catalysed by deoxyribose-phosphate aldolase: deoC (QNO26_10715).

Name of this pathway: Pentose phosphate pathway - Microbacterium wangruii
KEGG pathway mwn00030
Class: Metabolism > Carbohydrate metabolism

[Modules complete in this genome]
* Formaldehyde assimilation, ribulose monophosphate pathway (M00345)
* Pentose phosphate pathway (Pentose phosphate cycle) (M00004)
* Pentose phosphate pathway, oxidative phase, glucose-6P => ribulose-5P (M00006)
* Pentose phosphate pathway, non-oxidative phase, fructose-6P => ribose-5P (M00007)
